Riboflavin biosynthesis in Candidatus Thiodiazotropha endoloripes

Class: Cofactor biosynthesis. Proteins placed by automatic annotation (unreviewed entries).

Sub-pathway: 2-hydroxy-3-oxobutyl phosphate from D-ribulose 5-phosphate
Step 1 of 1: 3,4-dihydroxy-2-butanone-4-phosphate synthase (EC 4.1.99.12). Genes: ribB (A3196_11310, A0A1E2URC3)
  D-ribulose 5-phosphate = (2S)-2-hydroxy-3-oxobutyl phosphate + formate + H(+) [RHEA:18457]

Sub-pathway: 5-amino-6-(D-ribitylamino)uracil from GTP
Step 2 of 4: diaminohydroxyphosphoribosylaminopyrimidine deaminase (EC 3.5.4.26); 5-amino-6-(5-phosphoribosylamino)uracil reductase (EC 1.1.1.193). Genes: A3196_11200 (A0A1E2UVG0)
  2,5-diamino-6-hydroxy-4-(5-phosphoribosylamino)-pyrimidine + H2O + H(+) = 5-amino-6-(5-phospho-D-ribosylamino)uracil + NH4(+) [RHEA:21868]
  5-amino-6-(5-phospho-D-ribitylamino)uracil + NADP(+) = 5-amino-6-(5-phospho-D-ribosylamino)uracil + NADPH + H(+) [RHEA:17845]

Sub-pathway: riboflavin from 2-hydroxy-3-oxobutyl phosphate and 5-amino-6-(D-ribitylamino)uracil
Step 1 of 2: 6,7-dimethyl-8-ribityllumazine synthase (EC 2.5.1.78). Genes: ribH (A3196_11315, A0A1E2URC1)
  (2S)-2-hydroxy-3-oxobutyl phosphate + 5-amino-6-(D-ribitylamino)uracil = 6,7-dimethyl-8-(1-D-ribityl)lumazine + phosphate + 2 H2O + H(+) [RHEA:26152]
